Organism: Durio zibethinus
Source: MapMan bin assignment (PLAZA 5.0)

Cysteine desulfurase component NFS2 (1):
Duzib150G0889

Component (2):
Duzib170G1116, Duzib213G0668

Cysteine desulfurase activator component (3):
Duzib251G0485, Duzib205G0335, Duzib248G0114

MapMan bin: Coenzyme metabolism > iron-sulfur cluster assembly machinery > plastidial SUF system > assembly phase > SUF-SE sulfur transfer complex
Identifier: 7.11.1.1.2
Parent bin: Coenzyme metabolism > iron-sulfur cluster assembly machinery > plastidial SUF system > assembly phase
Child terms with annotated genes: Coenzyme metabolism > iron-sulfur cluster assembly machinery > plastidial SUF system > assembly phase > SUF-SE sulfur transfer complex > cysteine desulfurase component NFS2 (1); Coenzyme metabolism > iron-sulfur cluster assembly machinery > plastidial SUF system > assembly phase > SUF-SE sulfur transfer complex > component SUF-E1 (2); Coenzyme metabolism > iron-sulfur cluster assembly machinery > plastidial SUF system > assembly phase > SUF-SE sulfur transfer complex > cysteine desulfurase activator component SUF-E2/3 (3)
